Organism: Vaccinium macrocarpon
Source: MapMan bin assignment (PLAZA 5.0)

Genes assigned to this bin (7):
vmacro02869, vmacro13301, vmacro13864, vmacro14644, vmacro15940, vmacro15941, vmacro20382

MapMan bin: Protein biosynthesis > translation initiation > Pre-Initiation Complex (PIC) module > eIF2 Met-tRNA binding factor activity > eIF2 Met-tRNA binding factor complex > component eIF2-beta
Identifier: 17.4.1.2.1.2
Parent bin: Protein biosynthesis > translation initiation > Pre-Initiation Complex (PIC) module > eIF2 Met-tRNA binding factor activity > eIF2 Met-tRNA binding factor complex
